Organism: Cardamine hirsuta
Source: MapMan bin assignment (PLAZA 5.0)

Feruroyl-coenzyme A transferase (3):
CARHR157470 CARHR213330 CARHR277420

MapMan bin: Cell wall organisation > cutin and suberin > alkyl-hydrocinnamate biosynthesis
Identifier: 21.9.2
Parent bin: Cell wall organisation > cutin and suberin
Child terms with annotated genes: Cell wall organisation > cutin and suberin > alkyl-hydrocinnamate biosynthesis > feruroyl-coenzyme A transferase (3)
